A KEGG organism pathway
Organism: Lentisphaera profundi (Prokaryotes > Bacteria > Lentisphaerota > Lentisphaera)
The steps and any description are KEGG's general ones. This genome's genes are matched to them by orthology.
Only part of this genome's gene assignments is listed here.

Reaction sequence 1
(1) Phosphoenolpyruvate + CO2 => Oxaloacetate. Orthophosphate + Oxaloacetate <=> H2O + Phosphoenolpyruvate + CO2 (R00345, EC 4.1.1.31). Catalysed by phosphoenolpyruvate carboxylase: ppc (PQO03_04665).
(2) Oxaloacetate => (S)-Malate. (S)-Malate + NAD+ <=> Oxaloacetate + NADH + H+ (R00342, EC 1.1.1.37). Catalysed by malate dehydrogenase: PQO03_19150.

Reaction sequence 2 (genes listed for only part of it)
(1) CO2 + D-Ribulose 1,5-bisphosphate => 3-Phospho-D-glycerate. Reaction R00024.
(2) 3-Phospho-D-glycerate => 3-Phospho-D-glyceroyl phosphate. ATP + 3-Phospho-D-glycerate <=> ADP + 3-Phospho-D-glyceroyl phosphate (R01512, EC 2.7.2.3). Catalysed by phosphoglycerate kinase: PQO03_19645.
(3) 3-Phospho-D-glyceroyl phosphate => D-Glyceraldehyde 3-phosphate. D-Glyceraldehyde 3-phosphate + Orthophosphate + NAD+ <=> 3-Phospho-D-glyceroyl phosphate + NADH + H+ (R01061, EC 1.2.1.12). Catalysed by glyceraldehyde 3-phosphate dehydrogenase (phosphorylating): gap (PQO03_14695).
(4) D-Glyceraldehyde 3-phosphate <=> Glycerone phosphate (R01015, EC 5.3.1.1). Catalysed by triosephosphate isomerase (TIM): tpiA (PQO03_07055).
(5) D-Glyceraldehyde 3-phosphate + Glycerone phosphate => D-Fructose 1,6-bisphosphate. D-Fructose 1,6-bisphosphate <=> Glycerone phosphate + D-Glyceraldehyde 3-phosphate (R01068, EC 4.1.2.13). Catalysed by fructose-bisphosphate aldolase, class II: fbaA (PQO03_07910).
(6) D-Fructose 1,6-bisphosphate => D-Fructose 6-phosphate. Reaction R00762.
(7) D-Fructose 6-phosphate + D-Glyceraldehyde 3-phosphate <=> D-Erythrose 4-phosphate + D-Xylulose 5-phosphate (R01067, EC 2.2.1.1). Catalysed by transketolase: tkt (PQO03_12460).
(8) D-Erythrose 4-phosphate + Glycerone phosphate => Sedoheptulose 1,7-bisphosphate. Sedoheptulose 1,7-bisphosphate <=> Glycerone phosphate + D-Erythrose 4-phosphate (R01829, EC 4.1.2.13). Catalysed by fructose-bisphosphate aldolase, class II: fbaA.
(9) From the product of step 7: D-Erythrose 4-phosphate + D-Fructose 6-phosphate => Sedoheptulose 7-phosphate + D-Glyceraldehyde 3-phosphate. Sedoheptulose 7-phosphate + D-Glyceraldehyde 3-phosphate <=> D-Erythrose 4-phosphate + D-Fructose 6-phosphate (R08575, EC 2.2.1.2). Catalysed by transaldolase: tal (PQO03_02140).
(10) From the product of step 8: Sedoheptulose 1,7-bisphosphate => Sedoheptulose 7-phosphate. Reaction R01845.
(11) Sedoheptulose 7-phosphate + D-Glyceraldehyde 3-phosphate <=> D-Ribose 5-phosphate + D-Xylulose 5-phosphate (R01641, EC 2.2.1.1). Catalysed by transketolase: tkt.
(12) D-Ribose 5-phosphate <=> D-Ribulose 5-phosphate (R01056, EC 5.3.1.6). Catalysed by ribose 5-phosphate isomerase B: PQO03_14680.
(13) From the product of step 11: D-Xylulose 5-phosphate => D-Ribulose 5-phosphate. D-Ribulose 5-phosphate <=> D-Xylulose 5-phosphate (R01529, EC 5.1.3.1). Catalysed by ribulose-phosphate 3-epimerase: rpe (PQO03_08955).
(14) D-Ribulose 5-phosphate => D-Ribulose 1,5-bisphosphate. Reaction R01523.

Further reactions
- Pyruvate => Phosphoenolpyruvate. ATP + Pyruvate + Orthophosphate <=> AMP + Phosphoenolpyruvate + Diphosphate (R00206, EC 2.7.9.1). Catalysed by pyruvate, orthophosphate dikinase: ppdK (PQO03_06890).
- Oxaloacetate => Phosphoenolpyruvate. ATP + Oxaloacetate <=> ADP + Phosphoenolpyruvate + CO2 (R00341, EC 4.1.1.49). Catalysed by phosphoenolpyruvate carboxykinase (ATP): pckA (PQO03_12935).

The pathway described above: Carbon fixation in photosynthetic organisms - Lentisphaera profundi
KEGG pathway lpro00710
Class: Metabolism > Energy metabolism

Modules complete in this genome
- CAM (Crassulacean acid metabolism), dark (M00168)
